EMBL GEMs Salinimicrobium catena CGMCC 1 6101: Glutamate metabolism
Organism: Salinimicrobium catena CGMCC 1 6101
5 reactions and 4 genes.
The model file names no subsystems; reactions are grouped by the subsystem or pathway that their identifiers have in BiGG, VMH, KEGG or MetaCyc, so a group may be only a fragment of its pathway.

- L-Glutamine + H2O → L-Glutamate + Ammonium in the periplasm. Glutaminase (EC 6.3.5.5), encoded by WP_093110849.1.
- ATP + L-Glutamate + Ammonium → ADP + L-Glutamine + H+ + Phosphate in the cytosol. Glutamine synthetase (EC 6.3.1.2), encoded by WP_093113393.1.
- L-Glutamine + H2O → L-Glutamate + Ammonium in the cytosol. Glutaminase (EC 6.3.5.5), encoded by WP_093114400.1.
- L-Glutamate + H2O + NAD+ → 2-Oxoglutarate + H+ + NADH + Ammonium in the cytosol. Glutamate dehydrogenase  NAD (EC 1.4.1.4), encoded by WP_093112291.1.
- L-Glutamate + H2O + NADP+ ⇌ 2-Oxoglutarate + H+ + NADPH + Ammonium in the cytosol. Glutamate dehydrogenase (NADP) (EC 1.4.1.4), encoded by WP_093112291.1.